# Protein biosynthesis > translation initiation > Pre-Initiation Complex (PIC) module > eIF3 mRNA-to-PIC binding complex > component eIF3e

Organism: Amborella trichopoda
Source: MapMan bin assignment (PLAZA 5.0)

Genes assigned to this bin (1):
- ATR0329G046

Identifier: 17.4.1.3.5
Parent bin: Protein biosynthesis > translation initiation > Pre-Initiation Complex (PIC) module > eIF3 mRNA-to-PIC binding complex
